Chromatin organisation > DNA methylation > RNA-directed DNA methylation (RdDM) pathway > stabilization factor (SGS3)
Gossypium hirsutum, MapMan bin assignment (PLAZA 5.0)

Identifier: 12.5.1.3
Parent bin: Chromatin organisation > DNA methylation > RNA-directed DNA methylation (RdDM) pathway

Genes assigned to this bin (12):
Gohir.A01G177500 Gohir.A03G211000 Gohir.A05G008900 Gohir.A05G142550 Gohir.A10G158600 Gohir.A10G158700 Gohir.D01G168400 Gohir.D02G232600 Gohir.D05G009600 Gohir.D05G144900 Gohir.D10G109900 Gohir.D10G110000
